Lipid metabolism > fatty acid biosynthesis
Schrenkiella parvula, MapMan bin assignment (PLAZA 5.0)

Identifier: 5.1
Parent bin: Lipid metabolism
Child terms with annotated genes: Lipid metabolism > fatty acid biosynthesis > citrate shuttle (17); Lipid metabolism > fatty acid biosynthesis > acetyl-CoA generation (12); Lipid metabolism > fatty acid biosynthesis > acetyl-CoA carboxylation (8); Lipid metabolism > fatty acid biosynthesis > plastidial fatty acid synthase (ptFAS) system (16); Lipid metabolism > fatty acid biosynthesis > mitochondrial fatty acid synthase (mtFAS) system (12); Lipid metabolism > fatty acid biosynthesis > endoplasmic reticulum-localized fatty acid elongase (FAE) system (34); Lipid metabolism > fatty acid biosynthesis > fatty acid desaturation (27)

Lipid metabolism > fatty acid biosynthesis > citrate shuttle (17):
- Sp1g03230
- Sp1g08040
- Sp1g09370
- Sp2g03900
- Sp2g08140
- Sp2g19780
- Sp2g21770
- Sp3g05590
- Sp3g33230
- Sp5g36030
- Sp6g04840
- Sp6g18470
- Sp6g24320
- Sp6g24630
- Sp6g31940
- Sp7g20430
- SpUn0021_0070

Lipid metabolism > fatty acid biosynthesis > acetyl-CoA generation (12):
Sp1g01190, Sp1g25980, Sp1g28460, Sp1g29620, Sp2g15100, Sp3g15190, Sp3g20650, Sp4g16860, Sp6g04530, Sp6g15100, Sp7g05640, Sp7g14660

Lipid metabolism > fatty acid biosynthesis > acetyl-CoA carboxylation (8):
- Sp1g08840
- Sp1g30640
- Sp1g39210
- Sp3g13990
- Sp4g20360
- Sp5g06400
- Sp6g27780
- Sp6g28570

Lipid metabolism > fatty acid biosynthesis > plastidial fatty acid synthase (ptFAS) system (16):
Sp3g24490, Sp3g03850, Sp4g01270, Sp7g10310, Sp6g33240, Sp5g30100, Sp1g07170, Sp7g11870, Sp3g21490, Sp7g23040, Sp2g20440, Sp1g17170, Sp2g11140, Sp2g02000, Sp1g23410, Sp3g22700

Lipid metabolism > fatty acid biosynthesis > mitochondrial fatty acid synthase (mtFAS) system (12):
Sp6g21940, Sp7g05890, Sp2g12330, Sp3g23320, SpUn0096_0020, Sp3g09700, Sp3g13570, Sp3g14530, Sp5g19950, Sp4g12790, Sp4g26710, Sp5g15750

Lipid metabolism > fatty acid biosynthesis > endoplasmic reticulum-localized fatty acid elongase (FAE) system (34):
Sp1g01150, Sp1g03040, Sp1g06480, Sp1g17330, Sp1g22760, Sp1g23330, Sp2g08570, Sp2g19440, Sp3g05400, Sp3g05410, Sp3g21560, Sp3g21570, Sp3g28440, Sp3g29500, Sp3g29550, Sp3g29560, Sp4g06450, Sp4g11490, Sp4g28760, Sp5g07110, Sp5g10110, Sp5g22740, Sp5g23600, Sp5g26330, Sp5g30130,
Sp6g32950, Sp6g37900, Sp7g11670, Sp7g22500, Sp7g32030, Sp7g32300, Sp7g32310, Sp7g34490, SpUn0377_0010

Lipid metabolism > fatty acid biosynthesis > fatty acid desaturation (27):
- Sp6g15700
- Sp4g28700
- Sp4g12540
- Sp3g01650
- Sp1g04900
- Sp7g25000
- Sp3g14160
- Sp7g24990
- Sp7g28820
- Sp1g22350
- Sp4g15060
- Sp6g26480
- Sp6g27920
- Sp3g14180
- Sp6g27930
- Sp7g25010
- Sp3g09460
- Sp4g13840
- Sp3g01660
- Sp1g05140
- Sp1g04890
- Sp4g25780
- Sp3g14200
- Sp1g32960
- Sp2g19190
- Sp3g10350
- Sp6g37280
